TCA cycle in Paraoerskovia sediminicola NBRC 108565

Genome GCF_030296575.1 (Actinomycetota); 8 of 16 orthologous groups present.

- GltA, Citrate synthase (COG0372; EC 2.3.3.16): QUE47_RS01195 (WP_286218236.1, 432 aa), QUE47_RS09040 (WP_286217013.1, 386 aa)
  oxaloacetate + acetyl-CoA + H2O = citrate + CoA + H(+)
- Icd, Isocitrate dehydrogenase (COG0538; EC 1.1.1.42): QUE47_RS01805 (WP_286218327.1, 406 aa)
  D-threo-isocitrate + NADP(+) = 2-oxoglutarate + CO2 + NADPH
- SucD, Succinyl-CoA synthetase, alpha subunit (COG0074; EC 6.2.1.5): QUE47_RS01845 (WP_286218334.1, 298 aa)
  succinate + ATP + CoA = succinyl-CoA + ADP + phosphate
- SucC, Succinyl-CoA synthetase, beta subunit (COG0045; EC 6.2.1.5): QUE47_RS01850 (WP_286218335.1, 390 aa)
  succinate + ATP + CoA = succinyl-CoA + ADP + phosphate
- SdhA, Succinate dehydrogenase, flavoprotein subunit (COG1053; EC 1.3.5.1): QUE47_RS01105 (WP_286218222.1, 610 aa), QUE47_RS03340 (WP_286218558.1, 715 aa)
  a quinone + succinate = fumarate + a quinol
- SdhB/FrdB, Succinate dehydrogenase, Fe-S protein subunit (COG0479; EC 1.3.5.1): QUE47_RS01110 (WP_286218223.1, 255 aa)
  a quinone + succinate = fumarate + a quinol
- FumC, Fumarase hydratase, class II (COG0114; EC 4.2.1.2): QUE47_RS01330 (WP_286218256.1, 480 aa)
  (S)-malate = fumarate + H2O
- Mdh, Malate dehydrogenase (COG0039; EC 1.1.1.37): QUE47_RS01795 (WP_286218326.1, 335 aa), QUE47_RS15300 (WP_286219541.1, 298 aa)
  (S)-malate + NAD(+) = oxaloacetate + NADH + H(+)
Not found in this genome: AcnA (COG1048), AcnB (COG1049), IcdM (COG2838), LeuB (COG0473), SucA (COG0567), TtdA (COG1951), FumA (COG1838), AllD (COG2055)
